# Biotin metabolism - Bacillus tequilensis
KEGG pathway bteq00780
Organism: Bacillus tequilensis (Prokaryotes > Bacteria > Bacilli > Bacillus)
Genes are placed on KEGG's reference pathway by orthology. The organism may not use every step.
Only part of this genome's gene assignments is listed here.
Class: Metabolism > Metabolism of cofactors and vitamins

Pimeloyl-ACP biosynthesis, BioC-BioH pathway, malonyl-ACP => pimeloyl-ACP (module M00572, partly present)
1. Malonyl-[acyl-carrier protein] => Malonyl-[acp] methyl ester. Reaction R09543.
2. Malonyl-[acp] methyl ester => 3-Ketoglutaryl-[acp] methyl ester. Malonyl-[acp] methyl ester + Malonyl-[acyl-carrier protein] <=> 3-Ketoglutaryl-[acp] methyl ester + CO2 + Acyl-carrier protein (R10115, EC 2.3.1.179). Catalysed by 3-oxoacyl-[acyl-carrier-protein] synthase II: fabF (G4P54_05965), fabF (G4P54_20855).
3. 3-Ketoglutaryl-[acp] methyl ester => 3-Hydroxyglutaryl-[acp] methyl ester. 3-Ketoglutaryl-[acp] methyl ester + NADPH + H+ <=> 3-Hydroxyglutaryl-[acp] methyl ester + NADP+ (R10116, EC 1.1.1.100). Catalysed by 3-oxoacyl-[acyl-carrier protein] reductase: G4P54_03100, fabG (G4P54_08310), G4P54_08790, G4P54_14995, G4P54_16865, G4P54_17235.
4. 3-Hydroxyglutaryl-[acp] methyl ester => Enoylglutaryl-[acp] methyl ester. 3-Hydroxyglutaryl-[acp] methyl ester <=> Enoylglutaryl-[acp] methyl ester + H2O (R10117, EC 4.2.1.59). Catalysed by 3-hydroxyacyl-[acyl-carrier-protein] dehydratase: G4P54_02210, fabZ (G4P54_18695).
5. Enoylglutaryl-[acp] methyl ester => Glutaryl-[acp] methyl ester. Enoylglutaryl-[acp] methyl ester + NADPH + H+ <=> Glutaryl-[acp] methyl ester + NADP+ (R10118, EC 1.3.1.10). Catalysed by enoyl-[acyl-carrier protein] reductase I: fabI (G4P54_06165).
6. Glutaryl-[acp] methyl ester => 3-Ketopimeloyl-[acp] methyl ester. Glutaryl-[acp] methyl ester + Malonyl-[acyl-carrier protein] <=> 3-Ketopimeloyl-[acp] methyl ester + CO2 + Acyl-carrier protein (R10119, EC 2.3.1.179). Catalysed by 3-oxoacyl-[acyl-carrier-protein] synthase II: fabF.
7. 3-Ketopimeloyl-[acp] methyl ester => 3-Hydroxypimeloyl-[acp] methyl ester. 3-Ketopimeloyl-[acp] methyl ester + NADPH + H+ <=> 3-Hydroxypimeloyl-[acp] methyl ester + NADP+ (R10120, EC 1.1.1.100). Catalysed by 3-oxoacyl-[acyl-carrier protein] reductase: G4P54_03100, fabG, G4P54_08790, G4P54_14995, G4P54_16865, G4P54_17235.
8. 3-Hydroxypimeloyl-[acp] methyl ester => Enoylpimeloyl-[acp] methyl ester. 3-Hydroxypimeloyl-[acp] methyl ester <=> Enoylpimeloyl-[acp] methyl ester + H2O (R10121, EC 4.2.1.59). Catalysed by 3-hydroxyacyl-[acyl-carrier-protein] dehydratase: G4P54_02210, fabZ.
9. Enoylpimeloyl-[acp] methyl ester => Pimeloyl-[acyl-carrier protein] methyl ester. Enoylpimeloyl-[acp] methyl ester + NADPH + H+ <=> Pimeloyl-[acyl-carrier protein] methyl ester + NADP+ (R10122, EC 1.3.1.10). Catalysed by enoyl-[acyl-carrier protein] reductase I: fabI.
10. Pimeloyl-[acyl-carrier protein] methyl ester => Pimeloyl-[acyl-carrier protein]. Reaction R09725.

Further reactions
  Dethiobiotin => Biotin. Dethiobiotin + Sulfur donor + 2 S-Adenosyl-L-methionine + 2 e- + 2 H+ <=> Biotin + 2 L-Methionine + 2 5'-Deoxyadenosine (R01078, EC 2.8.1.6). Catalysed by biotin synthase: bioB (G4P54_15330).
  Biotin => Biotinyl-5'-AMP. ATP + Biotin <=> Diphosphate + Biotinyl-5'-AMP (R01074, EC 6.3.4.15). Catalysed by BirA family transcriptional regulator, biotin operon repressor / biotin---[acetyl-CoA-carboxylase] ligase: G4P54_11760.
  Biotinyl-5'-AMP => Holo-[carboxylase]. Biotinyl-5'-AMP + Apo-[carboxylase] <=> AMP + Holo-[carboxylase] (R05145, EC 6.3.4.15). Catalysed by BirA family transcriptional regulator, biotin operon repressor / biotin---[acetyl-CoA-carboxylase] ligase: G4P54_11760.
